# Lus10031652.g targets

Organism: Linum usitatissimum
Source: PlantRegMap

Targets with a motif in a conserved element (227):
Lus10038255.g, Lus10006195.g, Lus10017399.g, Lus10034253.g, Lus10024984.g, Lus10029011.g, Lus10005792.g, Lus10029789.g, Lus10043455.g, Lus10031422.g, Lus10002598.g, Lus10022808.g, Lus10042873.g, Lus10024295.g, Lus10015416.g, Lus10007495.g, Lus10005120.g, Lus10009904.g, Lus10010210.g, Lus10004230.g, Lus10027629.g, Lus10023637.g, Lus10031929.g, Lus10027152.g, Lus10011364.g,
Lus10012223.g, Lus10010740.g, Lus10017061.g, Lus10007366.g, Lus10034270.g, Lus10003845.g, Lus10011800.g, Lus10019787.g, Lus10038399.g, Lus10037448.g, Lus10023077.g, Lus10029636.g, Lus10023742.g, Lus10021238.g, Lus10042670.g, Lus10017015.g, Lus10040807.g, Lus10029220.g, Lus10023367.g, Lus10027301.g, Lus10020499.g, Lus10035598.g, Lus10005461.g, Lus10037501.g, Lus10002862.g,
Lus10007518.g, Lus10030525.g, Lus10023368.g, Lus10004621.g, Lus10015482.g, Lus10033594.g, Lus10027848.g, Lus10026767.g, Lus10023583.g, Lus10014319.g, Lus10022882.g, Lus10026490.g, Lus10035472.g, Lus10033168.g, Lus10031926.g, Lus10041149.g, Lus10022560.g, Lus10042000.g, Lus10012133.g, Lus10042140.g, Lus10032538.g, Lus10001294.g, Lus10040878.g, Lus10004099.g, Lus10031864.g,
Lus10034693.g, Lus10019920.g, Lus10012387.g, Lus10018144.g, Lus10039189.g, Lus10030248.g, Lus10001008.g, Lus10012876.g, Lus10010409.g, Lus10006639.g, Lus10038798.g, Lus10018823.g, Lus10001061.g, Lus10032137.g, Lus10005226.g, Lus10039402.g, Lus10011787.g, Lus10010408.g, Lus10013941.g, Lus10040105.g, Lus10024248.g, Lus10028428.g, Lus10017122.g, Lus10032797.g, Lus10003245.g,
Lus10030097.g, Lus10038008.g, Lus10036693.g, Lus10005234.g, Lus10018276.g, Lus10030025.g, Lus10018423.g, Lus10031085.g, Lus10017741.g, Lus10010295.g, Lus10021671.g, Lus10013717.g, Lus10035457.g, Lus10028062.g, Lus10043462.g, Lus10007244.g, Lus10004807.g, Lus10040123.g, Lus10025053.g, Lus10035656.g, Lus10005716.g, Lus10010407.g, Lus10019846.g, Lus10021704.g, Lus10014286.g,
Lus10034123.g, Lus10016294.g, Lus10021715.g, Lus10034322.g, Lus10043003.g, Lus10025631.g, Lus10019550.g, Lus10031087.g, Lus10011993.g, Lus10024847.g, Lus10001663.g, Lus10013275.g, Lus10033131.g, Lus10018553.g, Lus10012700.g, Lus10032863.g, Lus10000525.g, Lus10035403.g, Lus10018508.g, Lus10014070.g, Lus10020280.g, Lus10016645.g, Lus10020784.g, Lus10019603.g, Lus10026338.g,
Lus10039332.g, Lus10040472.g, Lus10021769.g, Lus10019397.g, Lus10035090.g, Lus10011712.g, Lus10010410.g, Lus10029745.g, Lus10042702.g, Lus10042262.g, Lus10020952.g, Lus10012664.g, Lus10036367.g, Lus10000844.g, Lus10040040.g, Lus10005118.g, Lus10034240.g, Lus10037023.g, Lus10039061.g, Lus10002298.g, Lus10030694.g, Lus10018364.g, Lus10006105.g, Lus10020653.g, Lus10033748.g,
Lus10031068.g, Lus10026047.g, Lus10038812.g, Lus10001920.g, Lus10039998.g, Lus10039829.g, Lus10037024.g, Lus10014733.g, Lus10025243.g, Lus10024521.g, Lus10027808.g, Lus10025992.g, Lus10037141.g, Lus10039190.g, Lus10040194.g, Lus10003190.g, Lus10039816.g, Lus10042775.g, Lus10035470.g, Lus10034257.g, Lus10010789.g, Lus10006392.g, Lus10034045.g, Lus10040343.g, Lus10037242.g,
Lus10041399.g, Lus10034564.g, Lus10034252.g, Lus10026731.g, Lus10010406.g, Lus10019646.g, Lus10012232.g, Lus10036476.g, Lus10034128.g, Lus10034538.g, Lus10034551.g, Lus10010460.g, Lus10017607.g, Lus10038928.g, Lus10001817.g, Lus10006927.g, Lus10005279.g, Lus10025516.g, Lus10025737.g, Lus10001954.g, Lus10013940.g, Lus10002482.g, Lus10030686.g, Lus10020785.g, Lus10028748.g,
Lus10011574.g, Lus10036683.g
